# Sulfur metabolism - Thiothrix litoralis
KEGG pathway tlo00920
Organism: Thiothrix litoralis (Prokaryotes > Bacteria > other Gammaproteobacteria > Thiothrix)
The steps and any description are KEGG's general ones. This genome's genes are matched to them by orthology.
Class: Metabolism > Energy metabolism

Sulfur is an essential element for life and the metabolism of organic sulfur compounds plays an important role in the global sulfur cycle. Sulfur occurs in various oxidation states ranging from +6 in sulfate to -2 in sulfide (H2S). Sulfate reduction can occur in both an energy consuming assimilatory pathway and an energy producing dissimilatory pathway. The assimilatory pathway, which is found in a wide range of organisms, produces reduced sulfur compounds for the biosynthesis of S-containing amino acids and does not lead to direct excretion of sulfide. In the dissimilatory pathway, which is restricted to obligatory anaerobic bacterial and archaeal lineages, sulfate (or sulfur) is the terminal electron acceptor of the respiratory chain producing large quantities of inorganic sulfide. Both pathways start from the activation of sulfate by reaction with ATP to form adenylyl sulfate (APS). In the assimilatory pathway APS is converted to 3'-phosphoadenylyl sulfate (PAPS) and then reduced to sulfite, and sulfite is further reduced to sulfide by the assimilatory sulfite reductase. In the dissimilatory pathway APS is directly reduced to sulfite, and sulfite is further reduced to sulfide by the dissimilatory sulfite reductase. The capacity for oxidation of sulfur is quite widespread among bacteria and archaea, comprising phototrophs and chemolithoautotrophs. The SOX (sulfur-oxidation) system is a well-known sulfur oxidation pathway and is found in both photosynthetic and non-photosynthetic sulfur-oxidizing bacteria. Green sulfur bacteria and purple sulfur bacteria carry out anoxygenic photosynthesis with reduced sulfur compounds such as sulfide and elemental sulfur, as well as thiosulfate (in some species with the SOX system), as the electron donor for photoautotrophic growth. In some chemolithoautotrophic sulfur oxidizers (such as Thiobacillus denitrificans), it has been suggested that dissimilatory sulfur reduction enzymes operate in the reverse direction, forming a sulfur oxidation pathway from sulfite to APS and then to sulfate.

[Dissimilatory sulfate reduction, sulfate => H2S (module M00596, complete in this genome)]
1. Sulfate <=> Adenylyl sulfate. ATP + Sulfate <=> Diphosphate + Adenylyl sulfate (R00529, EC 2.7.7.4). Catalysed by sulfate adenylyltransferase subunit 1: cysN (J9253_18535); sulfate adenylyltransferase subunit 2: cysD (J9253_18530); sulfate adenylyltransferase: J9253_15695, J9253_17370, sat (J9253_18115).
2. Adenylyl sulfate <=> Sulfite. AMP + Sulfite + FAD <=> Adenylyl sulfate + FADH2 (R08553, EC 1.8.99.2). Catalysed by adenylylsulfate reductase, subunit A: J9253_18125; adenylylsulfate reductase, subunit B: aprB (J9253_18120).
3. Sulfite <=> Protein-trisulfide. Protein-trisulfide + NAD+ + 3 H2O <=> Protein dithiol + Sulfite + NADH + H+ (R00861, EC 1.8.1.22). Catalysed by dissimilatory sulfite reductase alpha subunit: dsrA (J9253_11320); dissimilatory sulfite reductase beta subunit: dsrB (J9253_11315); dissimilatory sulfite reductase flavoprotein subunit: J9253_11280.
4. Protein-trisulfide <=> Hydrogen sulfide. Hydrogen sulfide + Protein dithiol + 2 p-Benzoquinone <=> Protein-trisulfide + 2 Hydroquinone (R13227, EC 1.8.5.10). Catalysed by [DsrC]-trisulfide reductase subunit M: J9253_11290; [DsrC]-trisulfide reductase subunit K: J9253_11285; [DsrC]-trisulfide reductase subunit J: J9253_11275; [DsrC]-trisulfide reductase subunit O: J9253_11270; [DsrC]-trisulfide reductase subunit P: nrfD (J9253_11265).

[Assimilatory sulfate reduction, sulfate => H2S (module M00176, partly present)]
1. Sulfate <=> Adenylyl sulfate. Reaction R00529 (cysN, cysD, J9253_15695, J9253_17370, sat), as in step 1 of module M00596.
2. Adenylyl sulfate => 3'-Phosphoadenylyl sulfate. Reaction R00509. No gene is listed for this step.
3. 3'-Phosphoadenylyl sulfate => Sulfite. Thioredoxin + 3'-Phosphoadenylyl sulfate <=> Thioredoxin disulfide + Sulfite + Adenosine 3',5'-bisphosphate (R02021, EC 1.8.4.8). Catalysed by phosphoadenosine phosphosulfate reductase: J9253_18515.
4. Sulfite <=> Hydrogen sulfide. Hydrogen sulfide + 3 NADP+ + 3 H2O <=> Sulfite + 3 NADPH + 3 H+ (R00858, EC 1.8.1.2). Catalysed by sulfite reductase (NADPH) flavoprotein alpha-component: J9253_18500; sulfite reductase (NADPH) hemoprotein beta-component: J9253_18520.

[Further reactions]
  L-Serine => O-Acetyl-L-serine. L-Serine + Acetyl-CoA <=> O-Acetyl-L-serine + CoA (R00586, EC 2.3.1.30). Catalysed by serine O-acetyltransferase: cysE (J9253_07220), cysE (J9253_12035), J9253_19055.
  Thiosulfate => Sulfate. Thiosulfate + 5 H2O + 8 Ferricytochrome c <=> 2 Sulfate + 8 Ferrocytochrome c + 10 H+ (R10151). Catalysed by L-cysteine S-thiosulfotransferase: soxA (J9253_11365), soxA (J9253_15615); L-cysteine S-thiosulfotransferase: soxX (J9253_11370), soxX (J9253_15600); S-sulfosulfanyl-L-cysteine sulfohydrolase: soxB (J9253_18010); sulfur-oxidizing protein SoxY: J9253_13790, soxY (J9253_15605), soxY (J9253_15620); sulfur-oxidizing protein SoxZ: soxZ (J9253_15610), soxZ (J9253_15625).
  Hydrogen sulfide => Sulfur. Hydrogen sulfide + 2 Ferricytochrome c <=> Sulfur + 2 Ferrocytochrome c + 2 H+ (R09499, EC 1.8.2.3). Catalysed by sulfide dehydrogenase [flavocytochrome c] flavoprotein chain: J9253_20680.
  3'-Phosphoadenylyl sulfate => Adenylyl sulfate. 3'-Phosphoadenylyl sulfate + H2O <=> Adenylyl sulfate + Orthophosphate (R00508, EC 3.1.3.7). Catalysed by 3'(2'), 5'-bisphosphate nucleotidase: cysQ (J9253_15405).
  O-Succinyl-L-homoserine + Hydrogen sulfide => Succinate + L-Homocysteine. O-Succinyl-L-homoserine + Hydrogen sulfide <=> L-Homocysteine + Succinate (R01288, EC 2.5.1.-). Catalysed by O-succinylhomoserine sulfhydrylase: J9253_11500.
  Hydrogen sulfide => Polysulfide. n Hydrogen sulfide + n Quinone <=> Polysulfide + n Hydroquinone (R10152, EC 1.8.5.4). Catalysed by sulfide:quinone oxidoreductase: J9253_06890, J9253_06910, J9253_07645, J9253_08200, J9253_19505.
  Sulfite => Sulfate. Sulfite + Quinone + H2O <=> Sulfate + Hydroquinone (R11487, EC 1.8.5.6). Catalysed by sulfite dehydrogenase (quinone) subunit SoeA: J9253_16375; sulfite dehydrogenase (quinone) subunit SoeB: J9253_16380; sulfite dehydrogenase (quinone) subunit SoeC: J9253_16385.
  Thiosulfate => Sulfite. Thiosulfate + Cyanide ion <=> Sulfite + Thiocyanate (R01931, EC 2.8.1.1). Catalysed by thiosulfate sulfurtransferase: J9253_07335.
  Thiosulfate <=> Hydrogen sulfide + Sulfite. Thiosulfate + Menaquinol <=> Sulfite + Hydrogen sulfide + Menaquinone (R10149, EC 1.8.5.5). Catalysed by thiosulfate reductase / polysulfide reductase chain A: J9253_04310.
  Sulfur => Hydrogen sulfide + Sulfite. 4 Sulfur + 4 H2O + Oxygen <=> 2 Hydrogen sulfide + 2 Sulfite (R07365, EC 1.13.11.55). Catalysed by sulfur oxygenase/reductase: J9253_07675.
  L-Homoserine => O-Succinyl-L-homoserine. Succinyl-CoA + L-Homoserine <=> CoA + O-Succinyl-L-homoserine (R01777, EC 2.3.1.46). Catalysed by homoserine O-succinyltransferase/O-acetyltransferase: J9253_03175.
  Trithionate + HO- + NAD+ + 2 H2O <=> 3 HSO3- + NADH + H+ (R00295, EC 1.8.1.22). Catalysed by dissimilatory sulfite reductase alpha subunit: dsrA; dissimilatory sulfite reductase beta subunit: dsrB; dissimilatory sulfite reductase flavoprotein subunit: J9253_11280.

[Compounds on the reference map, across all species]
Acetate; Succinate; 3'-Phosphoadenylyl sulfate; Adenosine 3',5'-bisphosphate; Sulfate; L-Serine; L-Methionine; Acetaldehyde; Sulfur; Sulfite; L-Cysteine; L-Homocysteine; Propanoate; Adenylyl sulfate; Taurine; L-Homoserine; Hydrogen sulfide; Thiosulfate; Methanethiol; Acrylic acid; Dimethyl sulfide; Propenoyl-CoA; O-Acetyl-L-serine; 3-Hydroxypropanoate; O-Succinyl-L-homoserine; 4-Methylthio-2-oxobutanoic acid; Trithionate; Tetrathionate; S-Methyl-L-methionine; 2-(Methylthio)ethanesulfonate; S,S-Dimethyl-beta-propiothetin; 3-(Methylthio)propanoate; Dimethyl sulfone; Dimethyl sulfoxide; Methanesulfonic acid; Alkanesulfonate; S-Sulfanylglutathione; Polysulfide; 3-(Methylthio)propanoyl-CoA; 3-(Methylthio)acryloyl-CoA; (2R)-2-Hydroxy-4-(methylsulfanyl)butanoate; (2R)-4-(Dimethylsulfaniumyl)-2-hydroxybutanoate; Protein-trisulfide; 3-Aminopropyl(dimethyl)sulfanium; 3-Dimethylsulfoniopropionaldehyde

[Modules complete in this genome]
  Sulfur oxidation, SOX system, thiosulfate => sulfate (M00595)
  Dissimilatory sulfate reduction, sulfate => H2S (M00596)

[Related pathways]
  Glycine, serine and threonine metabolism; Cysteine and methionine metabolism; Propanoate metabolism; Methane metabolism; Other carbon fixation pathways
